DTTP biosynthesis in Sphingomonas trueperi

Class: Pyrimidine metabolism. Proteins placed by automatic annotation (unreviewed entries).

Member: thymidylate synthase (EC 2.1.1.45). Genes: thyA (GGR89_001096, A0A7X6BCE3)
  dUMP + (6R)-5,10-methylene-5,6,7,8-tetrahydrofolate = 7,8-dihydrofolate + dTMP [RHEA:12104]
